Organism: Penicillium arizonense. Proteins placed by automatic annotation (unreviewed entries).

Other members. Genes: PENARI_c025G11153 (A0A1F5L6H9), PENARI_c022G10280 (A0A1F5L8E1), PENARI_c019G05490 (A0A1F5L9J6), PENARI_c018G05247 (A0A1F5LAH3), PENARI_c017G01765 (A0A1F5LAW5), PENARI_c011G11071 (A0A1F5LGG9), PENARI_c009G07488 (A0A1F5LI01), PENARI_c009G04635 (A0A1F5LIH2), PENARI_c009G11773 (A0A1F5LJ18), PENARI_c005G03418 (A0A1F5LP87), PENARI_c003G05161 (A0A1F5LS27), PENARI_c003G01970 (A0A1F5LT84), PENARI_c001G04551 (A0A1F5LZ44)

Pathway: N-glycan degradation (glycan metabolism) in Penicillium arizonense.
